MapMan bin: Protein modification > phosphorylation > CMGC protein kinase superfamily > CDK protein kinase families
Species: Spirodela polyrhiza
Database: MapMan bin assignment (PLAZA 5.0)
Identifier: 18.4.3.1
Parent bin: Protein modification > phosphorylation > CMGC protein kinase superfamily
Child terms with annotated genes: Protein modification > phosphorylation > CMGC protein kinase superfamily > CDK protein kinase families > protein kinase (CDKA) (2); Protein modification > phosphorylation > CMGC protein kinase superfamily > CDK protein kinase families > protein kinase (CDKB) (2); Protein modification > phosphorylation > CMGC protein kinase superfamily > CDK protein kinase families > protein kinase (CDKC) (1); Protein modification > phosphorylation > CMGC protein kinase superfamily > CDK protein kinase families > protein kinase (CDKD/CDK7) (1); Protein modification > phosphorylation > CMGC protein kinase superfamily > CDK protein kinase families > protein kinase (CDKE/CDK8) (1); Protein modification > phosphorylation > CMGC protein kinase superfamily > CDK protein kinase families > protein kinase (CDKF/CDK20) (1); Protein modification > phosphorylation > CMGC protein kinase superfamily > CDK protein kinase families > protein kinase (CDKG) (2); Protein modification > phosphorylation > CMGC protein kinase superfamily > CDK protein kinase families > protein kinase (CDK9) (6)

Protein modification > phosphorylation > CMGC protein kinase superfamily > CDK protein kinase families > protein kinase (CDKA) (2):
- Spipo11G0028300
- Spipo16G0007100

Protein modification > phosphorylation > CMGC protein kinase superfamily > CDK protein kinase families > protein kinase (CDKB) (2):
- Spipo22G0022600
- Spipo5G0014700

Protein modification > phosphorylation > CMGC protein kinase superfamily > CDK protein kinase families > protein kinase (CDKC) (1):
- Spipo20G0024900

Protein modification > phosphorylation > CMGC protein kinase superfamily > CDK protein kinase families > protein kinase (CDKD/CDK7) (1):
Spipo3G0048600

Protein modification > phosphorylation > CMGC protein kinase superfamily > CDK protein kinase families > protein kinase (CDKE/CDK8) (1):
Spipo8G0004500

Protein modification > phosphorylation > CMGC protein kinase superfamily > CDK protein kinase families > protein kinase (CDKF/CDK20) (1):
Spipo26G0003400

Protein modification > phosphorylation > CMGC protein kinase superfamily > CDK protein kinase families > protein kinase (CDKG) (2):
Spipo4G0066000, Spipo9G0054600

Protein modification > phosphorylation > CMGC protein kinase superfamily > CDK protein kinase families > protein kinase (CDK9) (6):
Spipo6G0003400, Spipo6G0044500, Spipo0G0163500, Spipo24G0008300, Spipo6G0065500, Spipo0G0170100
